GMP biosynthesis via salvage pathway in Endobacterium cereale

Class: Purine metabolism. Proteins placed by automatic annotation (unreviewed entries).

Sub-pathway: GMP from guanine
Step 1 of 1: hypoxanthine phosphoribosyltransferase (EC 2.4.2.8); xanthine phosphoribosyltransferase (EC 2.4.2.22). Genes: gpt (GAO09_26115, A0A6A8ADX3)
  GMP + diphosphate = guanine + 5-phospho-alpha-D-ribose 1-diphosphate [RHEA:25424]
  IMP + diphosphate = hypoxanthine + 5-phospho-alpha-D-ribose 1-diphosphate [RHEA:17973]
  XMP + diphosphate = xanthine + 5-phospho-alpha-D-ribose 1-diphosphate [RHEA:10800]
